# Glycolysis / Gluconeogenesis - Cricetulus griseus (Chinese hamster)
KEGG pathway cge00010
Organism: Cricetulus griseus (Chinese hamster) (Eukaryotes > Animals > Mammals > Rodents)
Genes are placed on KEGG's reference pathway by orthology. The organism may not use every step.
Class: Metabolism > Carbohydrate metabolism

Glycolysis is the process of converting glucose into pyruvate and generating small amounts of ATP (energy) and NADH (reducing power). It is a central pathway that produces important precursor metabolites: six-carbon compounds of glucose-6P and fructose-6P and three-carbon compounds of glycerone-P, glyceraldehyde-3P, glycerate-3P, phosphoenolpyruvate, and pyruvate. Acetyl-CoA, another important precursor metabolite, is produced by oxidative decarboxylation of pyruvate. When the enzyme genes of this pathway are examined in completely sequenced genomes, the reaction steps of three-carbon compounds from glycerone-P to pyruvate form a conserved core module, which is found in almost all organisms and which sometimes contains operon structures in bacterial genomes. Gluconeogenesis is a synthesis pathway of glucose from noncarbohydrate precursors. It is essentially a reversal of glycolysis with minor variations of alternative paths.

[Glycolysis (Embden-Meyerhof pathway), glucose => pyruvate (module M00001, complete in this genome)]
(1) alpha-D-Glucose => alpha-D-Glucose 6-phosphate. ATP + alpha-D-Glucose <=> ADP + alpha-D-Glucose 6-phosphate (R01786, EC 2.7.1.1, 2.7.1.2). Catalysed by hexokinase: Hk2 (100772205), Hk1 (100765413), Hkdc1 (100765703), Hk3 (100765901); glucokinase: Gck (100763110). Alternatively: alpha-D-Glucose + ADP <=> alpha-D-Glucose 6-phosphate + AMP (R09085, EC 2.7.1.147). Catalysed by ADP-dependent glucokinase: Adpgk (100754978).
(2) alpha-D-Glucose 6-phosphate <=> D-Fructose 6-phosphate (R13199, EC 5.3.1.9). Catalysed by glucose-6-phosphate isomerase: Gpi (100689468).
(3) D-Fructose 6-phosphate => D-Fructose 1,6-bisphosphate. ATP + D-Fructose 6-phosphate <=> ADP + D-Fructose 1,6-bisphosphate (R00756, EC 2.7.1.11). Catalysed by 6-phosphofructokinase 1: Pfkp (100751501), Pfkm (100754270), Pfkl (100762127).
(4) D-Fructose 1,6-bisphosphate <=> Glycerone phosphate + D-Glyceraldehyde 3-phosphate (R01068, EC 4.1.2.13). Catalysed by fructose-bisphosphate aldolase, class I: Aldoc (100760749), Aldoa (100771717), Aldob (100755179), 100753853.
(5) Glycerone phosphate <=> D-Glyceraldehyde 3-phosphate. D-Glyceraldehyde 3-phosphate <=> Glycerone phosphate (R01015, EC 5.3.1.1). Catalysed by triosephosphate isomerase (TIM): Tpi1 (100767338).
(6) D-Glyceraldehyde 3-phosphate <=> 3-Phospho-D-glyceroyl phosphate. D-Glyceraldehyde 3-phosphate + Orthophosphate + NAD+ <=> 3-Phospho-D-glyceroyl phosphate + NADH + H+ (R01061, EC 1.2.1.12). Catalysed by glyceraldehyde 3-phosphate dehydrogenase (phosphorylating): 100759100, Gapdh (100736557), 100756490, 100757828, 100766073, 100772354, 113837666; glyceraldehyde-3-phosphate dehydrogenase (phosphorylating), spermatogenic: Gapdhs (100767862).
(7) 3-Phospho-D-glyceroyl phosphate <=> 3-Phospho-D-glycerate. ATP + 3-Phospho-D-glycerate <=> ADP + 3-Phospho-D-glyceroyl phosphate (R01512, EC 2.7.2.3). Catalysed by phosphoglycerate kinase: Pgk2 (100755186), Pgk1 (100689467), 113836728.
(8) 3-Phospho-D-glycerate <=> 2-Phospho-D-glycerate. 2-Phospho-D-glycerate <=> 3-Phospho-D-glycerate (R01518, EC 5.4.2.11). Catalysed by 2,3-bisphosphoglycerate-dependent phosphoglycerate mutase: Pgam2 (100761944), Pgam1 (100766080); bisphosphoglycerate/phosphoglycerate mutase: Bpgm (100757548).
(9) 2-Phospho-D-glycerate <=> Phosphoenolpyruvate. 2-Phospho-D-glycerate <=> Phosphoenolpyruvate + H2O (R00658, EC 4.2.1.11). Catalysed by enolase 1/2/3: Eno2 (100758414), 100752856, Eno3 (100771169), 113830659, 100750346, 100766078; enolase 4: Eno4 (100773987).
(10) Phosphoenolpyruvate => Pyruvate. ATP + Pyruvate <=> ADP + Phosphoenolpyruvate (R00200, EC 2.7.1.40). Catalysed by pyruvate kinase: Pkm (100751347), 100774420; pyruvate kinase isozymes R/L: Pklr (100755461).

[Gluconeogenesis, oxaloacetate => fructose-6P (module M00003, complete in this genome)]
(1) Oxaloacetate => Phosphoenolpyruvate. GTP + Oxaloacetate <=> GDP + Phosphoenolpyruvate + CO2 (R00431, EC 4.1.1.32). Catalysed by phosphoenolpyruvate carboxykinase (GTP): Pck1 (100758749), Pck2 (100762618). Alternatively: ITP + Oxaloacetate <=> IDP + Phosphoenolpyruvate + CO2 (R00726, EC 4.1.1.32). Catalysed by phosphoenolpyruvate carboxykinase (GTP): Pck1, Pck2.
(2) Phosphoenolpyruvate <=> 2-Phospho-D-glycerate. Reaction R00658 (Eno2, 100752856, Eno3, 113830659, 100750346, 100766078, Eno4), as in step 9 of module M00001.
(3) 2-Phospho-D-glycerate <=> 3-Phospho-D-glycerate. Reaction R01518 (Pgam2, Pgam1, Bpgm), as in step 8 of module M00001.
(4) 3-Phospho-D-glycerate <=> 3-Phospho-D-glyceroyl phosphate. Reaction R01512 (Pgk2, Pgk1, 113836728), as in step 7 of module M00001.
(5) 3-Phospho-D-glyceroyl phosphate <=> D-Glyceraldehyde 3-phosphate. Reaction R01061 (100759100, Gapdh, 100756490, 100757828, 100766073, 100772354, 113837666, Gapdhs), as in step 6 of module M00001.
(6) D-Glyceraldehyde 3-phosphate <=> Glycerone phosphate. Reaction R01015 (Tpi1), as in step 5 of module M00001.
(7) Glycerone phosphate + D-Glyceraldehyde 3-phosphate <=> D-Fructose 1,6-bisphosphate. Reaction R01068 (Aldoc, Aldoa, Aldob, 100753853), as in step 4 of module M00001.
(8) D-Fructose 1,6-bisphosphate => D-Fructose 6-phosphate. D-Fructose 1,6-bisphosphate + H2O <=> D-Fructose 6-phosphate + Orthophosphate (R00762, EC 3.1.3.11). Catalysed by fructose-1,6-bisphosphatase I: 100761248, 103160952.

[Pyruvate oxidation, pyruvate => acetyl-CoA (module M00307, complete in this genome)]
(1) Pyruvate + Thiamin diphosphate => 2-(alpha-Hydroxyethyl)thiamine diphosphate. Pyruvate + Thiamin diphosphate <=> 2-(alpha-Hydroxyethyl)thiamine diphosphate + CO2 (R00014, EC 1.2.4.1). Catalysed by pyruvate dehydrogenase E1 component subunit alpha: 100772790, Pdha1 (100774853); pyruvate dehydrogenase E1 component subunit beta: Pdhb (100774878).
(2) 2-(alpha-Hydroxyethyl)thiamine diphosphate + Enzyme N6-(lipoyl)lysine <=> [Dihydrolipoyllysine-residue acetyltransferase] S-acetyldihydrolipoyllysine + Thiamin diphosphate (R03270, EC 1.2.4.1). Catalysed by pyruvate dehydrogenase E1 component subunit alpha: 100772790, Pdha1; pyruvate dehydrogenase E1 component subunit beta: Pdhb.
(3) [Dihydrolipoyllysine-residue acetyltransferase] S-acetyldihydrolipoyllysine <=> Acetyl-CoA + Enzyme N6-(dihydrolipoyl)lysine. Acetyl-CoA + Enzyme N6-(dihydrolipoyl)lysine <=> CoA + [Dihydrolipoyllysine-residue acetyltransferase] S-acetyldihydrolipoyllysine (R02569, EC 2.3.1.12). Catalysed by pyruvate dehydrogenase E2 component (dihydrolipoyllysine-residue acetyltransferase): Dlat (100773493).
* Alternative to steps 1-3: Pyruvate => Acetyl-CoA. Pyruvate + CoA + NAD+ <=> Acetyl-CoA + CO2 + NADH + H+ (R00209, EC 1.2.1.104). Catalysed by pyruvate dehydrogenase E1 component subunit alpha: 100772790, Pdha1; pyruvate dehydrogenase E1 component subunit beta: Pdhb; dihydrolipoyl dehydrogenase: Dld (100689437), 113833384; pyruvate dehydrogenase E2 component (dihydrolipoyllysine-residue acetyltransferase): Dlat.
(4) Enzyme N6-(dihydrolipoyl)lysine <=> Enzyme N6-(lipoyl)lysine. Enzyme N6-(dihydrolipoyl)lysine + NAD+ <=> Enzyme N6-(lipoyl)lysine + NADH + H+ (R07618, EC 1.8.1.4). Catalysed by dihydrolipoyl dehydrogenase: Dld, 113833384.

[Further reactions]
* alpha-D-Glucose <=> beta-D-Glucose (R01602, EC 5.1.3.3). Catalysed by aldose 1-epimerase: Galm (100756945).
* beta-D-Glucose => beta-D-Glucose 6-phosphate. ATP + beta-D-Glucose <=> ADP + beta-D-Glucose 6-phosphate (R01600, EC 2.7.1.1, 2.7.1.2). Catalysed by hexokinase: Hk2, Hk1, Hkdc1, Hk3; glucokinase: Gck.
* beta-D-Glucose <=> beta-D-Glucose 6-phosphate. beta-D-Glucose + ADP <=> beta-D-Glucose 6-phosphate + AMP (R09086, EC 2.7.1.147). Catalysed by ADP-dependent glucokinase: Adpgk.
* alpha-D-Glucose 6-phosphate => alpha-D-Glucose. alpha-D-Glucose 6-phosphate + H2O <=> alpha-D-Glucose + Orthophosphate (R01788, EC 3.1.3.9). Catalysed by glucose-6-phosphatase: G6pc2 (100762184), G6pc3 (100753219), G6pc1 (100763214).
* alpha-D-Glucose 6-phosphate <=> beta-D-Glucose 6-phosphate (R02739, EC 5.3.1.9). Catalysed by glucose-6-phosphate isomerase: Gpi.
* alpha-D-Glucose 6-phosphate <=> beta-D-Fructose 6-phosphate (R02740, EC 5.3.1.9). Catalysed by glucose-6-phosphate isomerase: Gpi.
* 3-Phospho-D-glyceroyl phosphate <=> 2,3-Bisphospho-D-glycerate (R01662, EC 5.4.2.4). Catalysed by bisphosphoglycerate/phosphoglycerate mutase: Bpgm.
* 2,3-Bisphospho-D-glycerate <=> 3-Phospho-D-glycerate. 2,3-Bisphospho-D-glycerate + Protein histidine <=> 3-Phospho-D-glycerate + Protein N(tau)-phospho-L-histidine (R01516, EC 5.4.2.11). Catalysed by bisphosphoglycerate/phosphoglycerate mutase: Bpgm.
* 2,3-Bisphospho-D-glycerate => 2-Phospho-D-glycerate. 2,3-Bisphospho-D-glycerate + H2O <=> 2-Phospho-D-glycerate + Orthophosphate (R09532, EC 3.1.3.80). Catalysed by multiple inositol-polyphosphate phosphatase / 2,3-bisphosphoglycerate 3-phosphatase: Minpp1 (100766430).
* Acetate => Acetyl-CoA. ATP + Acetate + CoA <=> AMP + Diphosphate + Acetyl-CoA (R00235, EC 6.2.1.1). Catalysed by acetyl-CoA synthetase: Acss2 (100752902), Acss1 (100769754).
* Acetaldehyde <=> Acetate. Acetaldehyde + NAD+ + H2O <=> Acetate + NADH + H+ (R00710, EC 1.2.1.3). Catalysed by aldehyde dehydrogenase (NAD+): Aldh2 (100772225), Aldh1b1 (100765516), 100757658, Aldh16a1 (100772664); aldehyde dehydrogenase family 9 member A1: Aldh9a1 (100758951); aldehyde dehydrogenase family 7 member A1: Aldh7a1 (100756509).
* Acetaldehyde <=> Acetate. Acetaldehyde + NADP+ + H2O <=> Acetate + NADPH + H+ (R00711, EC 1.2.1.5). Catalysed by aldehyde dehydrogenase (NAD(P)+): 100755596, 100757371, Aldh3b2 (100763332).
* (S)-Lactate <=> Pyruvate. (S)-Lactate + NAD+ <=> Pyruvate + NADH + H+ (R00703, EC 1.1.1.27). Catalysed by L-lactate dehydrogenase: 100770821, 100751672, Ldhb (100770347), Ldha (100689064).
* Ethanol <=> Acetaldehyde. Ethanol + NADP+ <=> Acetaldehyde + NADPH + H+ (R00746, EC 1.1.1.2). Catalysed by alcohol dehydrogenase (NADP+): Akr1a1 (100689106).
* Ethanol <=> Acetaldehyde. Ethanol + NAD+ <=> Acetaldehyde + NADH + H+ (R00754, EC 1.1.1.1). Catalysed by S-(hydroxymethyl)glutathione dehydrogenase / alcohol dehydrogenase: Adh5 (100767929); alcohol dehydrogenase 1/7: 100756617, 100773005, Adh7 (100759210), 100760081; alcohol dehydrogenase 6: 100767061; alcohol dehydrogenase 4: 100767633.
* D-Glucose 1-phosphate <=> alpha-D-Glucose 6-phosphate (R00959, EC 5.4.2.2). Catalysed by phosphoglucomutase: Pgm1 (100753184); phosphoglucomutase / phosphopentomutase: Pgm2 (100761029).

[Compounds on the reference map, across all species]
Pyruvate; Acetyl-CoA; D-Glucose; Acetate; Oxaloacetate; Thiamin diphosphate; Phosphoenolpyruvate; Acetaldehyde; D-Fructose 6-phosphate; D-Glucose 1-phosphate; Glycerone phosphate; D-Glyceraldehyde 3-phosphate; (S)-Lactate; 3-Phospho-D-glycerate; beta-D-Glucose; 3-Phospho-D-glyceroyl phosphate; alpha-D-Glucose; D-Fructose 1,6-bisphosphate; Ethanol; 2-Phospho-D-glycerate; alpha-D-Glucose 6-phosphate; 2,3-Bisphospho-D-glycerate; beta-D-Glucose 6-phosphate; Salicin; 2-(alpha-Hydroxyethyl)thiamine diphosphate; Arbutin; Arbutin 6-phosphate; Salicin 6-phosphate; Enzyme N6-(lipoyl)lysine; Enzyme N6-(dihydrolipoyl)lysine; [Dihydrolipoyllysine-residue acetyltransferase] S-acetyldihydrolipoyllysine

[Modules complete in this genome]
* Glycolysis, core module involving three-carbon compounds (M00002)
* Gluconeogenesis, oxaloacetate => fructose-6P (M00003)
* Glycolysis (Embden-Meyerhof pathway), glucose => pyruvate (M00001)
* Pyruvate oxidation, pyruvate => acetyl-CoA (M00307)

[Related pathways]
* Citrate cycle (TCA cycle); Pentose phosphate pathway; Starch and sucrose metabolism; Pyruvate metabolism; Propanoate metabolism

[References]
* Nishizuka Y (ed). [Metabolic Maps] (In Japanese) Tokyo Kagaku Dojin (1980)
* Nishizuka Y et al. [Cellular Functions and Metabolic Maps] (In Japanese) Tokyo Kagaku Dojin (1997)
* Michal G. Biochemical Pathways Wiley (1999)
